Metabolic network rhea_CANAL of Candida albicans (strain SC5314 / ATCC MYA-2876) (Yeast): one group of reactions.

- ADP-ribose 1''-phosphate phosphatase: ADP-beta-D-ribose + phosphate <=> 2 H(+) + ADP-alpha-D-ribose 1''-phosphate + H2O [generic compartment 1]. Genes: CAALFM_C501200WA
- protein-tyrosine-phosphatase: L-tyrosyl-[protein] + phosphate <=> rheaG:10137 + H2O [generic compartment 1]. Genes: CDC14 or CPP1 or OCA1
- triacylglycerol lipase: a fatty acid + a diacylglycerol <=> a triacylglycerol + H2O [generic compartment 1]. Genes: ATG15 or LIP10 or LIP1 or LIP2 or LIP3 or LIP4 or LIP5 or LIP6 or LIP7 or LIP8 or LIP9
- lysophospholipase: a 1-acyl-sn-glycero-3-phosphocholine + H2O <=> a fatty acid + sn-glycerol 3-phosphocholine [generic compartment 1]. Genes: CAALFM_CR08300CA or PLB1
- palmitoyl-protein hydrolase: L-cysteinyl-[protein] + hexadecanoate <=> S-hexadecanoyl-L-cysteinyl-[protein] + H2O [generic compartment 1]. Genes: CAALFM_C502400WA
- protein-serine/threonine phosphatase: O-phospho-L-seryl-[protein] + H2O <=> L-seryl-[protein] + phosphate [generic compartment 1]. Genes: PPG1 or SIT4
- protein-serine/threonine phosphatase: L-threonyl-[protein] + phosphate <=> O-phospho-L-threonyl-[protein] + H2O [generic compartment 1]. Genes: PPG1 or SIT4
- protein phosphatase methylesterase-1: [phosphatase 2A protein]-C-terminal L-leucine + methanol <=> [phosphatase 2A protein]-C-terminal L-leucine methyl ester + H2O [generic compartment 1]. Genes: PPE1
- IMP-specific 5'-nucleotidase: IMP + H2O <=> inosine + phosphate [generic compartment 1]. Genes: ISN1
- acetyl-CoA hydrolase: acetyl-CoA + H2O <=> CoA + H(+) + acetate [generic compartment 1]. Genes: ACH1
- 3'(2'),5'-bisphosphate nucleotidase: adenosine 3',5'-bisphosphate + H2O <=> AMP + phosphate [generic compartment 1]. Genes: HAL21 or HAL22
- 3'(2'),5'-bisphosphate nucleotidase: adenosine 5'-phosphosulfate + phosphate <=> 3'-phosphoadenylyl sulfate + H2O [generic compartment 1]. Genes: HAL21 or HAL22
- 3'(2'),5'-bisphosphate nucleotidase: AMP + phosphate <=> adenosine 2',5'-bisphosphate + H2O [generic compartment 1]. Genes: HAL21 or HAL22
- glycerophosphocholine phosphodiesterase: sn-glycerol 3-phosphate + H(+) + choline <=> sn-glycerol 3-phosphocholine + H2O [generic compartment 1]. Genes: GDE1
- multiple inositol-polyphosphate phosphatase: 1D-myo-inositol 1,2-bisphosphate + H2O <=> 1D-myo-inositol 2-phosphate + phosphate [generic compartment 1]. Genes: PHO112
- 3-phytase: 1D-myo-inositol hexakisphosphate + H2O <=> 1D-myo-inositol 1,2,4,5,6-pentakisphosphate + phosphate [generic compartment 1]. Genes: PHO112
- multiple inositol-polyphosphate phosphatase: 1D-myo-inositol 1,2,5,6-tetrakisphosphate + phosphate <=> 1D-myo-inositol 1,2,4,5,6-pentakisphosphate + H2O [generic compartment 1]. Genes: PHO112
- multiple inositol-polyphosphate phosphatase: 1D-myo-inositol 1,2,5,6-tetrakisphosphate + H2O <=> 1D-myo-inositol 1,2,6-trisphosphate + phosphate [generic compartment 1]. Genes: PHO112
- multiple inositol-polyphosphate phosphatase: 1D-myo-inositol 1,2-bisphosphate + phosphate <=> 1D-myo-inositol 1,2,6-trisphosphate + H2O [generic compartment 1]. Genes: PHO112
- acireductone synthase: 1,2-dihydroxy-5-(methylsulfanyl)pent-1-en-3-one + phosphate <=> 5-methylsulfanyl-2,3-dioxopentyl phosphate + H2O [generic compartment 1]. Genes: CAALFM_C201860CA
- 2',3'-cyclic-nucleotide 3'-phosphodiesterase: a nucleoside 2',3'-cyclic phosphate + H2O <=> a nucleoside 2'-phosphate [generic compartment 1]. Genes: CAALFM_CR06690CA

Group: Hydrolases: acting on ester bonds (EC 3.1)
